# DNA replication - Helicobacter acinonychis
KEGG pathway hac03030
Organism: Helicobacter acinonychis (Prokaryotes > Bacteria > Campylobacterota > Helicobacter)
Projected from a reference pathway through KEGG orthologs, so not all of it need apply to this organism.
Class: Genetic Information Processing > Replication and repair

A complex network of interacting proteins and enzymes is required for DNA replication. Generally, DNA replication follows a multistep enzymatic pathway. At the DNA replication fork, a DNA helicase (DnaB or MCM complex) precedes the DNA synthetic machinery and unwinds the duplex parental DNA in cooperation with the SSB or RPA. On the leading strand, replication occurs continuously in a 5 to 3 direction, whereas on the lagging strand, DNA replication occurs discontinuously by synthesis and joining of short Okazaki fragments. In prokaryotes, the leading strand replication apparatus consists of a DNA polymerase (pol III core), a sliding clamp (beta), and a clamp loader (gamma delta complex). The DNA primase (DnaG) is needed to form RNA primers. Normally, during replication of the lagging-strand DNA template, an RNA primer is removed either by an RNase H or by the 5 to 3 exonuclease activity of DNA pol I, and the DNA ligase joins the Okazaki fragments. In eukaryotes, three DNA polymerases (alpha, delta, and epsilon) have been identified. DNA primase forms a permanent complex with DNA polymerase alpha. PCNA and RFC function as a clamp and a clamp loader. FEN 1 and RNase H1 remove the RNA from the Okazaki fragments and DNA ligase I joins the DNA.

## Genes
- dnaQ (Hac_1778): DNA polymerase III [K02342; EC 2.7.7.7]
- dnaE (Hac_0124): DNA polymerase III, alpha chain [K02337; EC 2.7.7.7]
- dnaX (Hac_0940): DNA polymerase III subunits gamma and tau [K02343; EC 2.7.7.7]
- holB (Hac_1644): DNA polymerase III delta subunit [K02341; EC 2.7.7.7]
- dnaX (Hac_0246): putative DNA polymerase III, delta subunit [K02340; EC 2.7.7.7]
- dnaN (Hac_0821): DNA polymerase III, beta chain [K02338; EC 2.7.7.7]
- dnaB (Hac_0193): (Q9ZJM5) Replicative DNA helicase (EC 3.6.1.-); High confidence in function and specificity [K02314; EC 5.6.2.3]
- dnaG (Hac_1696): DNA primase DnaG [K02316; EC 2.7.7.101]
- Hac_prophage_II_orf9 (Hac_1612): DNA primase Dna G [K02316; EC 2.7.7.101]
- ssb (Hac_0248): single-strand binding protein [K03111]
- rnhA (Hac_0846): Ribonuclease HI (EC 3.1.26.4) (RNase HI); High confidence in function and specificity [K03469; EC 3.1.26.4]
- rnhB (Hac_0132): (Q9ZJR1) Ribonuclease HII (EC 3.1.26.4) (RNase HII); High confidence in function and specificity [K03470; EC 3.1.26.4]
- lig (Hac_0831): DNA ligase [K01972; EC 6.5.1.2]
